Urate degradation in Fusarium circinatum

Class: Purine metabolism. Proteins placed by automatic annotation (unreviewed entries).

Sub-pathway: (S)-allantoin from urate
Step 1 of 3: factor independent urate hydroxylase (EC 1.7.3.3). Genes: FCIRC_1500 (A0A8H5UEU3)
  urate + O2 + H2O = 5-hydroxyisourate + H2O2 [RHEA:21368]
